A KEGG organism pathway
Organism: Sporosarcina jeotgali (Prokaryotes > Bacteria > Bacilli > Sporosarcina)
Derived from the reference map by orthology, which does not show that the pathway is active here.
Only part of this genome's gene assignments is listed here.

## Reactions
- Glycerol => sn-Glycerol 3-phosphate. ATP + Glycerol <=> ADP + sn-Glycerol 3-phosphate (R00847, EC 2.7.1.30). Catalysed by glycerol kinase: glpK (PGH26_02880), glpK (PGH26_13330).
- Acyl phosphate + sn-Glycerol 3-phosphate => 1-Acyl-sn-glycerol 3-phosphate. Acyl phosphate + sn-Glycerol 3-phosphate <=> 1-Acyl-sn-glycerol 3-phosphate + Orthophosphate (R12241, EC 2.3.1.275). Catalysed by acyl phosphate:glycerol-3-phosphate acyltransferase: plsY (PGH26_07235).
- 1,2-Diacyl-sn-glycerol => Phosphatidate. ATP + 1,2-Diacyl-sn-glycerol <=> ADP + Phosphatidate (R02240, EC 2.7.1.107). Catalysed by diacylglycerol kinase (ATP): PGH26_06175.
- Diglucosyldiacylglycerol => Glycerophosphoglycoglycerolipid. Phosphatidylglycerol + Diglucosyldiacylglycerol <=> 1,2-Diacyl-sn-glycerol + Glycerophosphoglycoglycerolipid (R05081, EC 2.7.8.20). Catalysed by lipoteichoic acid synthase: PGH26_06350.
- alpha-Kojibiosyldiacylglycerol => Glycerophosphoglycoglycerolipid. Phosphatidylglycerol + alpha-Kojibiosyldiacylglycerol <=> 1,2-Diacyl-sn-glycerol + Glycerophosphoglycoglycerolipid (R10849, EC 2.7.8.20). Catalysed by lipoteichoic acid synthase: PGH26_06350.
- Acyl-[acyl-carrier protein] => Acyl phosphate. Acyl-[acyl-carrier protein] + Orthophosphate <=> Acyl phosphate + Acyl-carrier protein (R12240, EC 2.3.1.274). Catalysed by phosphate acyltransferase: plsX (PGH26_04745).

Name of this pathway: Glycerolipid metabolism - Sporosarcina jeotgali
KEGG pathway sjt00561
Class: Metabolism > Lipid metabolism
